Organism: Homo sapiens

Components:
1. RPS19 (Small ribosomal subunit protein eS19, UniProt P39019)
2. SP110 (Sp110 nuclear body protein, UniProt Q9HB58)

hu.MAP: huMAP3_00713.1
Evidence: machine learning method evidence used in automatic assertion (ECO:0008004)

Complex: Predicted complex RPS19-SP110
Complex Portal accession: CPX-18790